Folate biosynthesis in Lactobacillus ozensis DSM 23829 JCM 17196
Subsystem of EMBL GEMs Lactobacillus ozensis DSM 23829 JCM 17196, a genome-scale metabolic model of Lactobacillus ozensis DSM 23829 JCM 17196. It holds 3 reactions.
The model file names no subsystems; reactions are grouped by the subsystem or pathway that their identifiers have in BiGG, VMH, KEGG or MetaCyc, so a group may be only a fragment of its pathway.

1. Dihydroneopterin aldolase
   Dihydroneopterin => Glycolaldehyde + 2 Amino 4 hydroxy 6 hydroxymethyl 7 8 dihydropteridine  (cytosol)

2. Dihydropteroate synthase
   4-Aminobenzoate + 2 Amino 4 hydroxy 6 hydroxymethyl 7 8 dihydropteridine => Dihydropteroate + H2O  (cytosol)

3. PABB, EC 2.6.1.85
   Chorismate + Ammonium => 4-amino-4-deoxychorismate + H2O  (cytosol)